Nicotinate and nicotinamide metabolism - Ureaplasma parvum serovar 3 ATCC 700970
KEGG pathway uur00760
Organism: Ureaplasma parvum serovar 3 ATCC 700970 (Prokaryotes > Bacteria > Mycoplasmatota > Ureaplasma)
The steps and any description are KEGG's general ones. This genome's genes are matched to them by orthology.
Class: Metabolism > Metabolism of cofactors and vitamins

[Reactions]
  Nicotinate D-ribonucleotide <=> Deamino-NAD+. ATP + Nicotinate D-ribonucleotide <=> Diphosphate + Deamino-NAD+ (R03005, EC 2.7.7.18). Catalysed by nicotinate-nucleotide adenylyltransferase: UU469.
  Deamino-NAD+ => NAD+. ATP + Deamino-NAD+ + Ammonia <=> AMP + Diphosphate + NAD+ (R00189, EC 6.3.1.5). Catalysed by NAD+ synthase: nadE (UU460).
  Nicotinate D-ribonucleotide <=> Nicotinate. Nicotinate D-ribonucleotide + Diphosphate + ADP + Orthophosphate <=> Nicotinate + 5-Phospho-alpha-D-ribose 1-diphosphate + ATP + H2O + H+ (R01724, EC 6.3.4.21). Catalysed by nicotinate phosphoribosyltransferase: UU276.
  Nicotinate D-ribonucleotide => Nicotinate D-ribonucleoside. Nicotinate D-ribonucleotide + H2O <=> Nicotinate D-ribonucleoside + Orthophosphate (R03346, EC 3.1.3.5). Catalysed by 2',3'-cyclic-nucleotide 2'-phosphodiesterase / 3'-nucleotidase / 5'-nucleotidase: mnuA-1 (UU055).
  Nicotinate D-ribonucleoside <=> Nicotinate. Nicotinate D-ribonucleoside + Orthophosphate <=> Nicotinate + alpha-D-Ribose 1-phosphate + H+ (R02295, EC 2.4.2.1). Catalysed by purine-nucleoside phosphorylase: deoD (UU281).
  Nicotinamide D-ribonucleotide <=> NAD+. ATP + Nicotinamide D-ribonucleotide <=> Diphosphate + NAD+ (R00137, EC 2.7.7.18). Catalysed by nicotinate-nucleotide adenylyltransferase: UU469.
  NAD+ => NADP+. ATP + NAD+ <=> ADP + NADP+ (R00104, EC 2.7.1.23). Catalysed by NAD+ kinase: UU177.
  Nicotinamide D-ribonucleotide => Nicotinate D-ribonucleotide. Nicotinamide D-ribonucleotide + H2O <=> Nicotinate D-ribonucleotide + Ammonia (R02322, EC 3.5.1.42). Catalysed by nicotinamide-nucleotide amidase: UU083.
  Nicotinamide D-ribonucleotide => Nicotinamide-beta-riboside. Nicotinamide D-ribonucleotide + H2O <=> Nicotinamide-beta-riboside + Orthophosphate (R02323, EC 3.1.3.5). Catalysed by 2',3'-cyclic-nucleotide 2'-phosphodiesterase / 3'-nucleotidase / 5'-nucleotidase: mnuA-1.
  Nicotinamide-beta-riboside <=> Nicotinamide. Nicotinamide-beta-riboside + Orthophosphate <=> Nicotinamide + alpha-D-Ribose 1-phosphate (R02294, EC 2.4.2.1). Catalysed by purine-nucleoside phosphorylase: deoD.
